1-deoxy-D-xylulose 5-phosphate biosynthesis in Desulfobotulus alkaliphilus

Class: Metabolic intermediate biosynthesis. Proteins placed by automatic annotation (unreviewed entries).

Sub-pathway: 1-deoxy-D-xylulose 5-phosphate from D-glyceraldehyde 3-phosphate and pyruvate
Step 1 of 1: 1-deoxy-D-xylulose-5-phosphate synthase (EC 2.2.1.7). Genes: dxs (LZ24_00926, A0A562RZI7)
  D-glyceraldehyde 3-phosphate + pyruvate + H(+) = 1-deoxy-D-xylulose 5-phosphate + CO2 [RHEA:12605]
